Clusters of the STRING functional association network
Organism: Phaseolus vulgaris

Methylesterase/Alpha-hydroxynitrile lyase, and ABC-type xenobiotic transporter activity: V7BA23_PHAVU, V7BUJ6_PHAVU, V7BYK8_PHAVU, V7C4J2_PHAVU, V7CCU1_PHAVU, V7D0C3_PHAVU
Cutin transport, and Type 1 protein exporter: Mrp2, V7ATS3_PHAVU, V7CC46_PHAVU, V7CHM0_PHAVU, V7CMZ7_PHAVU
Mixed, incl. Abacavir ADME, and Mce/MlaD: V7ASF0_PHAVU, V7AVX4_PHAVU, V7AYA1_PHAVU, V7AZ37_PHAVU, V7B1U8_PHAVU, V7B284_PHAVU, V7B2G1_PHAVU, V7B9K2_PHAVU, V7BDQ4_PHAVU, V7BDW3_PHAVU, V7BGF6_PHAVU, V7BGP2_PHAVU, V7BHK3_PHAVU, V7BIQ8_PHAVU, V7BNP6_PHAVU, V7BR95_PHAVU, V7BRZ5_PHAVU, V7C1L1_PHAVU, V7C9P4_PHAVU, V7CAU3_PHAVU, V7CU28_PHAVU
Mixed, incl. Mce/MlaD, and ABC transporter, CbiO/EcfA subunit: V7AVX4_PHAVU, V7B1U8_PHAVU, V7B2G1_PHAVU, V7B9K2_PHAVU, V7BDQ4_PHAVU, V7BDW3_PHAVU, V7BGF6_PHAVU, V7BGP2_PHAVU, V7BHK3_PHAVU, V7BIQ8_PHAVU, V7BNP6_PHAVU, V7BR95_PHAVU, V7BRZ5_PHAVU, V7C1L1_PHAVU, V7C9P4_PHAVU, V7CU28_PHAVU
Mixed, incl. Mce/MlaD, and Heme transport: V7AVX4_PHAVU, V7B1U8_PHAVU, V7B2G1_PHAVU, V7B9K2_PHAVU, V7BDW3_PHAVU, V7BGP2_PHAVU, V7BIQ8_PHAVU, V7BNP6_PHAVU, V7BRZ5_PHAVU, V7C9P4_PHAVU
Mce/MlaD, and Acylglycerol transport: V7B1U8_PHAVU, V7B2G1_PHAVU, V7B9K2_PHAVU, V7BDW3_PHAVU, V7BNP6_PHAVU
Mixed, incl. ABC transporter, CbiO/EcfA subunit, and Ferroportin-1: V7BDQ4_PHAVU, V7BGF6_PHAVU, V7BHK3_PHAVU, V7BR95_PHAVU, V7C1L1_PHAVU, V7CU28_PHAVU
Transition metal ion transmembrane transporter activity, and Cation efflux protein: V7AEQ6_PHAVU, V7AFH2_PHAVU, V7AGP6_PHAVU, V7AIG3_PHAVU, V7AIR5_PHAVU, V7AKN5_PHAVU, V7AMT2_PHAVU, V7ANM4_PHAVU, V7AR49_PHAVU, V7ASN2_PHAVU, V7ASV1_PHAVU, V7AV29_PHAVU, V7AXZ1_PHAVU, V7AXZ4_PHAVU, V7B054_PHAVU, V7B1N1_PHAVU, V7B1Y5_PHAVU, V7B4D1_PHAVU, V7B6C9_PHAVU, V7B968_PHAVU, V7BCC7_PHAVU, V7BGB6_PHAVU, V7BJ34_PHAVU, V7BKH0_PHAVU, V7BKW5_PHAVU, V7BLS0_PHAVU, V7BVK7_PHAVU, V7BVX2_PHAVU, V7BYN2_PHAVU, V7BZA5_PHAVU, V7C1H5_PHAVU, V7C2L9_PHAVU, V7C3H5_PHAVU, V7C4S7_PHAVU, V7C6H6_PHAVU, V7C8N5_PHAVU, V7CDA8_PHAVU, V7CDF0_PHAVU, V7CER2_PHAVU, V7CFW2_PHAVU, V7CHJ7_PHAVU, V7CHW3_PHAVU, V7CJE6_PHAVU, V7CKB9_PHAVU, V7CKL0_PHAVU, V7CKS8_PHAVU, V7CLG5_PHAVU, V7CLL3_PHAVU, V7CMH2_PHAVU, V7CN71_PHAVU, V7CNX1_PHAVU, V7CQ41_PHAVU, V7CQP5_PHAVU, V7CQT8_PHAVU, V7CT43_PHAVU, V7CT56_PHAVU, V7CWQ5_PHAVU, PHAVU_L008200g, PHAVU_L002700g
Metal ion SLC transporters, and Cation efflux protein: V7AEQ6_PHAVU, V7AFH2_PHAVU, V7AGP6_PHAVU, V7AIG3_PHAVU, V7AIR5_PHAVU, V7AKN5_PHAVU, V7AMT2_PHAVU, V7ANM4_PHAVU, V7AR49_PHAVU, V7ASN2_PHAVU, V7ASV1_PHAVU, V7AV29_PHAVU, V7AXZ4_PHAVU, V7B054_PHAVU, V7B4D1_PHAVU, V7B6C9_PHAVU, V7B968_PHAVU, V7BCC7_PHAVU, V7BJ34_PHAVU, V7BKW5_PHAVU, V7BLS0_PHAVU, V7BVK7_PHAVU, V7BVX2_PHAVU, V7BYN2_PHAVU, V7BZA5_PHAVU, V7C3H5_PHAVU, V7C8N5_PHAVU, V7CDA8_PHAVU, V7CDF0_PHAVU, V7CER2_PHAVU, V7CFW2_PHAVU, V7CHJ7_PHAVU, V7CJE6_PHAVU, V7CKB9_PHAVU, V7CKL0_PHAVU, V7CN71_PHAVU, V7CQ41_PHAVU, V7CQT8_PHAVU, V7CWQ5_PHAVU, PHAVU_L008200g, PHAVU_L002700g
Cation efflux protein, and Zinc/iron permease: V7AGP6_PHAVU, V7AIR5_PHAVU, V7AKN5_PHAVU, V7AMT2_PHAVU, V7ANM4_PHAVU, V7ASN2_PHAVU, V7ASV1_PHAVU, V7AV29_PHAVU, V7B054_PHAVU, V7B6C9_PHAVU, V7B968_PHAVU, V7BCC7_PHAVU, V7BLS0_PHAVU, V7BVK7_PHAVU, V7BVX2_PHAVU, V7BYN2_PHAVU, V7BZA5_PHAVU, V7C8N5_PHAVU, V7CDA8_PHAVU, V7CDF0_PHAVU, V7CER2_PHAVU, V7CFW2_PHAVU, V7CHJ7_PHAVU, V7CJE6_PHAVU, V7CKB9_PHAVU, V7CKL0_PHAVU, V7CN71_PHAVU, V7CQ41_PHAVU, V7CQT8_PHAVU, V7CWQ5_PHAVU, PHAVU_L008200g, PHAVU_L002700g
Cation efflux protein, and Zinc/iron permease: V7AGP6_PHAVU, V7AIR5_PHAVU, V7AKN5_PHAVU, V7AMT2_PHAVU, V7ANM4_PHAVU, V7B054_PHAVU, V7B6C9_PHAVU, V7B968_PHAVU, V7BCC7_PHAVU, V7BLS0_PHAVU, V7BVK7_PHAVU, V7BVX2_PHAVU, V7BYN2_PHAVU, V7BZA5_PHAVU, V7C8N5_PHAVU, V7CDA8_PHAVU, V7CDF0_PHAVU, V7CFW2_PHAVU, V7CJE6_PHAVU, V7CKB9_PHAVU, V7CKL0_PHAVU, V7CN71_PHAVU, PHAVU_L008200g, PHAVU_L002700g
Cation efflux protein, and Zinc/iron permease: V7AGP6_PHAVU, V7AIR5_PHAVU, V7AMT2_PHAVU, V7ANM4_PHAVU, V7B054_PHAVU, V7B6C9_PHAVU, V7B968_PHAVU, V7BCC7_PHAVU, V7BLS0_PHAVU, V7BVX2_PHAVU, V7BZA5_PHAVU, V7C8N5_PHAVU, V7CDF0_PHAVU, V7CFW2_PHAVU, V7CKB9_PHAVU, V7CKL0_PHAVU, PHAVU_L008200g, PHAVU_L002700g
Cation efflux protein: V7AGP6_PHAVU, V7ANM4_PHAVU, V7B054_PHAVU, V7B968_PHAVU, V7BCC7_PHAVU, V7CKL0_PHAVU, PHAVU_L008200g
Zinc/iron permease: V7AIR5_PHAVU, V7AMT2_PHAVU, V7B6C9_PHAVU, V7BZA5_PHAVU, V7CDF0_PHAVU, V7CFW2_PHAVU, V7CKB9_PHAVU, PHAVU_L002700g
NRAMP family, and VIT family: V7ASN2_PHAVU, V7ASV1_PHAVU, V7AV29_PHAVU, V7CQ41_PHAVU, V7CQT8_PHAVU
Glycoside hydrolase, family 28, and Alpha-L-arabinofuranosidase C-terminus: V7AL55_PHAVU, V7AL60_PHAVU, V7ALC6_PHAVU, V7ALD1_PHAVU, V7ANZ7_PHAVU, V7AP01_PHAVU, V7APD6_PHAVU, V7AQ13_PHAVU, V7AQ19_PHAVU, V7AQ27_PHAVU, V7B052_PHAVU, V7BCA0_PHAVU, V7BD46_PHAVU, V7BF18_PHAVU, V7BJI3_PHAVU, V7BR07_PHAVU, V7BSS6_PHAVU, V7BSU0_PHAVU, V7BXS9_PHAVU, V7C552_PHAVU, V7CAK3_PHAVU, V7CKC1_PHAVU, V7CLM4_PHAVU, V7CV02_PHAVU, V7CXJ3_PHAVU, V7CYL9_PHAVU
Parallel beta-helix repeat, and Alpha-L-arabinofuranosidase C-terminus: V7AL55_PHAVU, V7AL60_PHAVU, V7ALC6_PHAVU, V7ANZ7_PHAVU, V7AP01_PHAVU, V7APD6_PHAVU, V7AQ13_PHAVU, V7AQ19_PHAVU, V7B052_PHAVU, V7BCA0_PHAVU, V7BD46_PHAVU, V7BF18_PHAVU, V7BJI3_PHAVU, V7BR07_PHAVU, V7BSS6_PHAVU, V7BSU0_PHAVU, V7CAK3_PHAVU, V7CKC1_PHAVU, V7CLM4_PHAVU, V7CV02_PHAVU, V7CXJ3_PHAVU
Ctr copper transporter, and Tetrapeptide transporter, OPT1/isp4: V7AEQ6_PHAVU, V7AFH2_PHAVU, V7AXZ4_PHAVU, V7BJ34_PHAVU, V7BKW5_PHAVU
Parallel beta-helix repeat, and alpha-L-arabinofuranosidase activity: V7AL55_PHAVU, V7ALC6_PHAVU, V7AP01_PHAVU, V7APD6_PHAVU, V7AQ13_PHAVU, V7AQ19_PHAVU, V7BCA0_PHAVU, V7BD46_PHAVU, V7BF18_PHAVU, V7BR07_PHAVU, V7BSU0_PHAVU, V7CAK3_PHAVU, V7CKC1_PHAVU, V7CLM4_PHAVU, V7CV02_PHAVU, V7CXJ3_PHAVU
VIT family, and K(+) efflux antiporter 4/5/6-like: V7AXZ1_PHAVU, V7B1N1_PHAVU, V7B1Y5_PHAVU, V7BGB6_PHAVU, V7BKH0_PHAVU, V7C1H5_PHAVU, V7C2L9_PHAVU, V7C4S7_PHAVU, V7C6H6_PHAVU, V7CHW3_PHAVU, V7CKS8_PHAVU, V7CLG5_PHAVU, V7CLL3_PHAVU, V7CMH2_PHAVU, V7CNX1_PHAVU, V7CQP5_PHAVU, V7CT43_PHAVU, V7CT56_PHAVU
alpha-L-arabinofuranosidase activity, and Parallel beta-helix repeat: V7AL55_PHAVU, V7ALC6_PHAVU, V7AP01_PHAVU, V7AQ13_PHAVU, V7BCA0_PHAVU, V7BF18_PHAVU, V7BR07_PHAVU, V7BSU0_PHAVU, V7CKC1_PHAVU, V7CLM4_PHAVU, V7CV02_PHAVU
VIT family, and Cytochrome c: V7B1N1_PHAVU, V7B1Y5_PHAVU, V7BGB6_PHAVU, V7BKH0_PHAVU, V7C1H5_PHAVU, V7CHW3_PHAVU, V7CLL3_PHAVU, V7CNX1_PHAVU, V7CQP5_PHAVU, V7CT43_PHAVU, V7CT56_PHAVU
VIT family, and Cytochrome c: V7B1N1_PHAVU, V7BKH0_PHAVU, V7CHW3_PHAVU, V7CLL3_PHAVU, V7CQP5_PHAVU, V7CT43_PHAVU
Beta-D-xylosidase, and Parallel beta-helix repeat: V7AL55_PHAVU, V7ALC6_PHAVU, V7BR07_PHAVU, V7BSU0_PHAVU, V7CKC1_PHAVU, V7CLM4_PHAVU
VIT family: V7B1Y5_PHAVU, V7BGB6_PHAVU, V7C1H5_PHAVU, V7CNX1_PHAVU, V7CT56_PHAVU
K(+) efflux antiporter 4/5/6-like, and Cell volume homeostasis: V7AXZ1_PHAVU, V7C2L9_PHAVU, V7C4S7_PHAVU, V7C6H6_PHAVU, V7CMH2_PHAVU
Mixed, incl. Sensory Perception, and S-adenosyl-L-methionine transport: V7AES0_PHAVU, V7ASZ6_PHAVU, V7AVM0_PHAVU, V7B168_PHAVU, V7B1Z3_PHAVU, V7B213_PHAVU, V7B778_PHAVU, V7B9B5_PHAVU, V7B9E3_PHAVU, V7BCL0_PHAVU, V7BEG7_PHAVU, V7BEQ2_PHAVU, V7BI09_PHAVU, V7BIJ8_PHAVU, V7BP51_PHAVU, V7BV08_PHAVU, V7BV96_PHAVU, V7BVW5_PHAVU, V7BZ68_PHAVU, V7C1C8_PHAVU, V7C3U6_PHAVU, V7C7L5_PHAVU, V7C8A6_PHAVU, V7CD56_PHAVU, V7CDM2_PHAVU, V7CEK8_PHAVU, V7CGP2_PHAVU, V7CJ50_PHAVU, V7CJQ6_PHAVU, V7CN38_PHAVU, V7CPJ1_PHAVU, V7CQV7_PHAVU, V7CQZ3_PHAVU, V7CR73_PHAVU, V7CSF5_PHAVU, V7CU47_PHAVU, V7CYX8_PHAVU, V7CZS0_PHAVU, V7D001_PHAVU, V7D2V6_PHAVU
Mixed, incl. S-adenosyl-L-methionine transport, and NAD/FAD transporter SLC25A32-like: V7AVM0_PHAVU, V7B213_PHAVU, V7B9B5_PHAVU, V7BCL0_PHAVU, V7BIJ8_PHAVU, V7BV08_PHAVU, V7BV96_PHAVU, V7C1C8_PHAVU, V7C3U6_PHAVU, V7C7L5_PHAVU, V7CD56_PHAVU, V7CDM2_PHAVU, V7CEK8_PHAVU, V7CGP2_PHAVU, V7CJ50_PHAVU, V7CJQ6_PHAVU, V7CPJ1_PHAVU, V7CQZ3_PHAVU, V7CR73_PHAVU, V7CU47_PHAVU
Mixed, incl. CidB/LrgB family, and FAD transport: V7AVM0_PHAVU, V7BCL0_PHAVU, V7BV08_PHAVU, V7BV96_PHAVU, V7C1C8_PHAVU, V7C3U6_PHAVU, V7CD56_PHAVU, V7CDM2_PHAVU, V7CEK8_PHAVU, V7CJ50_PHAVU, V7CJQ6_PHAVU
Mixed, incl. FAD transport, and CidB/LrgB family: V7BCL0_PHAVU, V7BV08_PHAVU, V7BV96_PHAVU, V7C1C8_PHAVU, V7CD56_PHAVU, V7CJ50_PHAVU
S-adenosyl-L-methionine transport, and NAD/FAD transporter SLC25A32-like: V7B9B5_PHAVU, V7C7L5_PHAVU, V7CGP2_PHAVU, V7CPJ1_PHAVU, V7CQZ3_PHAVU
Sensory Perception, and CorA-like Mg2+ transporter protein: V7AES0_PHAVU, V7ASZ6_PHAVU, V7B168_PHAVU, V7B1Z3_PHAVU, V7B778_PHAVU, V7B9E3_PHAVU, V7BEG7_PHAVU, V7BEQ2_PHAVU, V7BI09_PHAVU, V7BP51_PHAVU, V7BVW5_PHAVU, V7BZ68_PHAVU, V7C8A6_PHAVU, V7CN38_PHAVU, V7CQV7_PHAVU, V7CSF5_PHAVU, V7CYX8_PHAVU, V7CZS0_PHAVU, V7D001_PHAVU, V7D2V6_PHAVU
Magnesium transporter MRS2-like, and Sensory Perception: V7AES0_PHAVU, V7ASZ6_PHAVU, V7B778_PHAVU, V7B9E3_PHAVU, V7BEQ2_PHAVU, V7BP51_PHAVU, V7BVW5_PHAVU, V7C8A6_PHAVU, V7CN38_PHAVU, V7CQV7_PHAVU, V7D001_PHAVU, V7D2V6_PHAVU
Mixed, incl. CorA-like Mg2+ transporter protein, and TLC ATP/ADP transporter: V7AES0_PHAVU, V7ASZ6_PHAVU, V7BEQ2_PHAVU, V7BP51_PHAVU, V7BVW5_PHAVU, V7C8A6_PHAVU, V7CN38_PHAVU
Sensory Perception: V7B1Z3_PHAVU, V7BEG7_PHAVU, V7BZ68_PHAVU, V7CSF5_PHAVU, V7CYX8_PHAVU
Mixed, incl. Nonaspanin (TM9SF), and Transmembrane protein GPR107/GPR108-like: V7AH82_PHAVU, V7AHW8_PHAVU, V7AII4_PHAVU, V7AIL3_PHAVU, V7AKB3_PHAVU, V7ALT1_PHAVU, V7ANV3_PHAVU, V7AP27_PHAVU, V7ASJ0_PHAVU, V7ASS5_PHAVU, V7AU60_PHAVU, V7AXX9_PHAVU, V7AYE9_PHAVU, V7B0F9_PHAVU, V7B4G1_PHAVU, V7B794_PHAVU, V7B7Y7_PHAVU, V7B808_PHAVU, V7B8Y4_PHAVU, V7B9I7_PHAVU, V7BB36_PHAVU, V7BBZ7_PHAVU, V7BDU6_PHAVU, V7BE56_PHAVU, V7BEX2_PHAVU, V7BF79_PHAVU, V7BM27_PHAVU, V7BPL8_PHAVU, V7BR82_PHAVU, V7BSA7_PHAVU, V7C049_PHAVU, V7C198_PHAVU, V7C5P2_PHAVU, V7C7U2_PHAVU, V7C9J8_PHAVU, V7CCC7_PHAVU, V7CE03_PHAVU, V7CHD5_PHAVU, V7CHG8_PHAVU, V7CN41_PHAVU, V7CPG7_PHAVU, V7CTC2_PHAVU
Mixed, incl. Alpha-L-arabinofuranosidase C-terminus, and Glycosyl hydrolases family 28: V7AP01_PHAVU, V7AQ13_PHAVU, V7BCA0_PHAVU, V7BF18_PHAVU, V7CV02_PHAVU
Mixed, incl. Nonaspanin (TM9SF), and Transmembrane protein GPR107/GPR108-like: V7AH82_PHAVU, V7AII4_PHAVU, V7AKB3_PHAVU, V7ALT1_PHAVU, V7ANV3_PHAVU, V7AP27_PHAVU, V7ASS5_PHAVU, V7AU60_PHAVU, V7AXX9_PHAVU, V7AYE9_PHAVU, V7B0F9_PHAVU, V7B4G1_PHAVU, V7B7Y7_PHAVU, V7B808_PHAVU, V7B9I7_PHAVU, V7BB36_PHAVU, V7BBZ7_PHAVU, V7BE56_PHAVU, V7BEX2_PHAVU, V7BF79_PHAVU, V7BM27_PHAVU, V7BR82_PHAVU, V7BSA7_PHAVU, V7C5P2_PHAVU, V7CE03_PHAVU, V7CPG7_PHAVU, V7CTC2_PHAVU
Mixed, incl. Nonaspanin (TM9SF), and Transmembrane protein GPR107/GPR108-like: V7AH82_PHAVU, V7AII4_PHAVU, V7AKB3_PHAVU, V7ALT1_PHAVU, V7ANV3_PHAVU, V7AP27_PHAVU, V7ASS5_PHAVU, V7AXX9_PHAVU, V7AYE9_PHAVU, V7B0F9_PHAVU, V7B7Y7_PHAVU, V7B808_PHAVU, V7B9I7_PHAVU, V7BB36_PHAVU, V7BBZ7_PHAVU, V7BF79_PHAVU, V7BM27_PHAVU, V7BR82_PHAVU, V7C5P2_PHAVU, V7CE03_PHAVU, V7CPG7_PHAVU
Mixed, incl. Transmembrane protein GPR107/GPR108-like, and Nonaspanin (TM9SF): V7AH82_PHAVU, V7AII4_PHAVU, V7ALT1_PHAVU, V7ANV3_PHAVU, V7AP27_PHAVU, V7ASS5_PHAVU, V7AXX9_PHAVU, V7AYE9_PHAVU, V7B0F9_PHAVU, V7B808_PHAVU, V7B9I7_PHAVU, V7BBZ7_PHAVU, V7BF79_PHAVU, V7BM27_PHAVU, V7BR82_PHAVU, V7CE03_PHAVU
